A KEGG organism pathway
Organism: Nitrobacter winogradskyi (Prokaryotes > Bacteria > Alphaproteobacteria > Nitrobacter)
Projected from a reference pathway through KEGG orthologs, so not all of it need apply to this organism.
Only part of this genome's gene assignments is listed here.

Interactions and regulation (reference wiring, genes placed by orthology)
* Nwi_0351 [penP] inhibits beta-Lactam antibiotics.
* beta-Lactam antibiotics inhibits Nwi_0132 [mrcA]/Nwi_1150 [mrcA]/Nwi_1716 [mrcA], Nwi_1045 [ftsI] and the complex of Nwi_2742 [acrA] + Nwi_1434 [tolC]/Nwi_1524 [oprM].
* beta-Lactam antibiotics indirectly activates Nwi_3063 [ampG].
* Nwi_3063 [ampG] indirectly activates Nwi_1805 [nagZ].

Genes
* Nwi_1805: glycoside hydrolase, family 3 [K01207; EC 3.2.1.52]
* Nwi_2742: membrane fusion protein, multidrug efflux system [K03585]
* Nwi_1045: Penicillin-binding protein, transpeptidase [K03587; EC 3.4.16.4]
* Nwi_0132: Penicillin-binding protein 1A [K05366; EC 2.4.99.28, 3.4.16.4]
* Nwi_1150: Penicillin-binding protein 1A [K05366; EC 2.4.99.28, 3.4.16.4]
* Nwi_1716: Penicillin-binding protein 1A [K05366; EC 2.4.99.28, 3.4.16.4]
* Nwi_3063: MFS transporter, PAT family, beta-lactamase induction signal transducer AmpG [K08218]
* Nwi_1434: outer membrane protein [K12340]
* Nwi_0351: beta-lactamase [K17836; EC 3.5.2.6]
* Nwi_1524: outer membrane protein, multidrug efflux system [K18139]

This pathway is beta-Lactam resistance - Nitrobacter winogradskyi.
KEGG pathway nwi01501
Class: Human Diseases > Drug resistance: antimicrobial
